D-ribose degradation in Rhizobium rosettiformans

Class: Carbohydrate metabolism. Proteins placed by automatic annotation (unreviewed entries).

Sub-pathway: D-ribose 5-phosphate from beta-D-ribopyranose
Step 2 of 2: ribokinase (EC 2.7.1.15). Genes: rbsK (HNR26_002286, A0A7W8HQ54)
  D-ribose + ATP = D-ribose 5-phosphate + ADP + H(+) [RHEA:13697]
